Target: Dlat
Organism: Rattus norvegicus (translated from human by orthology)
Evidence: text mining, prediction, high-throughput screens or automatic expansion of pathway diagrams; not curated as such by hand
Identifier: P08461
Protein name: Dihydrolipoyllysine-residue acetyltransferase component of pyruvate dehydrogenase complex, mitochondrial

Text-mined or predicted regulation:
Transcription factors without a cited paper, each regulates transcription of Dlat: Brf2 [ReMap, DoRothEA confidence D]; Ets1, Fos, Gata2, Hnf4a, Spi1, Tal1, Tfap2c [PAZAR, DoRothEA confidence D]